Glycerol degradation via glycerol kinase pathway in Azospirillum oryzae

Class: Polyol metabolism. Proteins placed by automatic annotation (unreviewed entries).

Sub-pathway: sn-glycerol 3-phosphate from glycerol
Step 1 of 1: glycerol kinase (EC 2.7.1.30). Genes: glpK (HUE56_22885, A0A6N1APQ7)
  glycerol + ATP = sn-glycerol 3-phosphate + ADP + H(+) [RHEA:21644]
